Organism: Clostridium cavendishii DSM 21758. Proteins placed by automatic annotation (unreviewed entries).

Other members. Genes: efp (SAMN02745163_02232, A0A1M6KLM5)

Pathway: polypeptide chain elongation (protein biosynthesis) in Clostridium cavendishii DSM 21758.
